One subsystem of EMBL GEMs Flavobacterium crassostreae LPB0076, a genome-scale metabolic model of Flavobacterium crassostreae LPB0076: 4 reactions and 3 genes.
The model file names no subsystems; reactions are grouped by the subsystem or pathway that their identifiers have in BiGG, VMH, KEGG or MetaCyc, so a group may be only a fragment of its pathway.

reaction | equation | compartment | EC | gene rule | PMID
Acyl Carrier Protein Synthase | Coenzyme A + H2O → 2 H+ + Pantetheine 4'-phosphate + Adenosine 3',5'-bisphosphate | cytosol | 3.6.1.- | WP_070786735.1 | -
Oxygen Independent coproporphyrinogen-III oxidase | 2 S-Adenosyl-L-methionine + Coproporphyrinogen III + 2 Nicotinamide adenine dinucleotide phosphate - reduced + 2 Ferredoxin (oxidized form 4:2) → 2 CO2 + 2 5'-Deoxyadenosine + 2 H+ + 2 L-Methionine + 2 Nicotinamide adenine dinucleotide phosphate + Protoporphyrinogen IX + 2 Ferredoxin (reduced form 4:2) | cytosol | - | WP_066331897.1 | -
5,10-methylenetetrahydrofolate reductase (FADH2) | Flavin adenine dinucleotide reduced + H+ + 5,10-Methylenetetrahydrofolate → 5-Methyltetrahydrofolate + Flavin adenine dinucleotide oxidized | cytosol | 1.7.99.5 | - | -
Phosphopantothenate-cysteine ligase | D-4'-Phosphopantothenate + CTP + L-Cysteine → N-((R)-4-Phosphopantothenoyl)-L-cysteine + CDP + H+ + Phosphate | cytosol | 6.3.2.5 | WP_066331312.1 | -

Subsystem: Vitamins and Cofactor Biosynthesis